Glycerophospholipid metabolism - Ctenopharyngodon idella (grass carp)
KEGG pathway cide00564
Organism: Ctenopharyngodon idella (grass carp) (Eukaryotes > Animals > Fishes > Cypriniformes)
Projected from a reference pathway through KEGG orthologs, so not all of it need apply to this organism.
Class: Metabolism > Lipid metabolism

[Phosphatidylcholine (PC) biosynthesis, PE => PC (module M00091, complete in this genome)]
Step 1: Phosphatidylethanolamine => Phosphatidyl-N-methylethanolamine. S-Adenosyl-L-methionine + Phosphatidylethanolamine <=> S-Adenosyl-L-homocysteine + Phosphatidyl-N-methylethanolamine (R02056, EC 2.1.1.17). Catalysed by phosphatidylethanolamine/phosphatidyl-N-methylethanolamine N-methyltransferase: pemt (127523505).
Step 2: Phosphatidyl-N-methylethanolamine => Phosphatidyl-N-dimethylethanolamine. S-Adenosyl-L-methionine + Phosphatidyl-N-methylethanolamine <=> S-Adenosyl-L-homocysteine + Phosphatidyl-N-dimethylethanolamine (R03424, EC 2.1.1.71). Catalysed by phosphatidylethanolamine/phosphatidyl-N-methylethanolamine N-methyltransferase: pemt.
Step 3: Phosphatidyl-N-dimethylethanolamine => Phosphatidylcholine. S-Adenosyl-L-methionine + Phosphatidyl-N-dimethylethanolamine <=> S-Adenosyl-L-homocysteine + Phosphatidylcholine (R01320, EC 2.1.1.71). Catalysed by phosphatidylethanolamine/phosphatidyl-N-methylethanolamine N-methyltransferase: pemt.

[Phosphatidylethanolamine (PE) biosynthesis, ethanolamine => PE (module M00092, complete in this genome)]
Step 1: Ethanolamine => Ethanolamine phosphate. ATP + Ethanolamine <=> ADP + Ethanolamine phosphate (R01468, EC 2.7.1.82). Catalysed by ethanolamine kinase: zgc:113516 (127507148), etnk1 (127511532), etnk2 (127522333).
Step 2: Ethanolamine phosphate => CDP-ethanolamine. CTP + Ethanolamine phosphate <=> Diphosphate + CDP-ethanolamine (R02038, EC 2.7.7.14). Catalysed by ethanolamine-phosphate cytidylyltransferase: pcyt2 (127520821).
Step 3: CDP-ethanolamine => Phosphatidylethanolamine. CDP-ethanolamine + 1,2-Diacyl-sn-glycerol <=> CMP + Phosphatidylethanolamine (R02057, EC 2.7.8.1). Catalysed by ethanolaminephosphotransferase: selenoi (127504949); choline/ethanolamine phosphotransferase: cept1a (127517422), cept1b (127520277).

[Phosphatidylcholine (PC) biosynthesis, choline => PC (module M00090, complete in this genome)]
Step 1: Choline => Choline phosphate. Reaction R01021. No gene is listed for this step.
Step 2: Choline phosphate => CDP-choline. CTP + Choline phosphate <=> Diphosphate + CDP-choline (R01890, EC 2.7.7.15). Catalysed by choline-phosphate cytidylyltransferase: pcyt1bb (127503359), pcyt1ba (127505837), pcyt1aa (127523862).
Step 3: CDP-choline => Phosphatidylcholine. CDP-choline + 1,2-Diacyl-sn-glycerol <=> CMP + Phosphatidylcholine (R01321, EC 2.7.8.2). Catalysed by diacylglycerol cholinephosphotransferase: chpt1 (127510467); choline/ethanolamine phosphotransferase: cept1a, cept1b.

[Phosphatidylethanolamine (PE) biosynthesis, PA => PS => PE (module M00093, partly present)]
Step 1: Phosphatidate => CDP-diacylglycerol. CTP + Phosphatidate <=> Diphosphate + CDP-diacylglycerol (R01799, EC 2.7.7.41). Catalysed by phosphatidate cytidylyltransferase: cds1 (127512792), cds2 (127513547), 127517778, 127517787.
Step 2: CDP-diacylglycerol => Phosphatidylserine. Reaction R01800. No gene is listed for this step.
Step 3: Phosphatidylserine => Phosphatidylethanolamine. Phosphatidylserine <=> Phosphatidylethanolamine + CO2 (R02055, EC 4.1.1.65). Catalysed by phosphatidylserine decarboxylase: pisd (127513714).

[Further reactions]
  Acetylcholine => Choline. Acetylcholine + H2O <=> Choline + Acetate (R01026, EC 3.1.1.7). Catalysed by acetylcholinesterase: ache (127516411).
  Choline phosphate => Choline. Choline phosphate + H2O <=> Choline + Orthophosphate (R06871, EC 3.1.3.75). Catalysed by phosphoethanolamine/phosphocholine phosphatase: phospho1 (127509788).
  Phosphatidylcholine => Phosphatidate. Phosphatidylcholine + H2O <=> Phosphatidate + Choline (R01310, EC 3.1.4.4). Catalysed by phospholipase D1/2: pld1a (127498660), pld1b (127505849), pld2 (127512353), si:ch211-168k14.2 (127518267); phospholipase D3/4: 127498267, 127498324, pld3 (127499823).
  Phosphatidate => 1,2-Diacyl-sn-glycerol. Phosphatidate + H2O <=> 1,2-Diacyl-sn-glycerol + Orthophosphate (R02239, EC 3.1.3.4). Catalysed by phospholipid phosphatase: plpp3 (127502687), plpp1b (127517388), plpp1a (127521298), plpp2b (127521392), plpp2a (127522888); phosphatidate phosphatase LPIN: lpin1a (127498137), lpin1b (127502534), zgc:123305 (127514502), lpin2 (127524193).
  1,2-Diacyl-sn-glycerol => Phosphatidate. ATP + 1,2-Diacyl-sn-glycerol <=> ADP + Phosphatidate (R02240, EC 2.7.1.107). Catalysed by diacylglycerol kinase (ATP): 127494186, 127495212, dgkb (127495684), dgkaa (127505054), dgkzb (127507471), 127510947, dgke (127514859), dgkza (127515186), si:dkey-172j4.3 (127516258), dgkh (127518315), dgkg (127518549), dgkab (127522676).
  Phosphatidylcholine => 1-Acyl-sn-glycero-3-phosphocholine. Phosphatidylcholine + H2O <=> 1-Acyl-sn-glycero-3-phosphocholine + Fatty acid (R01315, EC 3.1.1.4). Catalysed by secretory phospholipase A2: proca1 (127495945), pla2g10 (127509195), pla2g12a (127512029), 127517530, 127517531, pla2g3 (127520664), pla2g12b (127525269); phospholipase B1, membrane-associated: plb1 (127498944); cytosolic phospholipase A2: 127495782, 127498743, pla2g4f.1 (127498856), pla2g4f.2 (127498857), pla2g4ab (127502123), 127512115, 127512273, 127512906, 127512908, 127513086, 127513088, 127513089, 127513090, 127513122, 127513529; calcium-independent phospholipase A2: pla2g6 (127520312); HRAS-like suppressor 3: 127500645, 127525640.
  1-Acyl-sn-glycero-3-phosphocholine => Phosphatidylcholine. Acyl-CoA + 1-Acyl-sn-glycero-3-phosphocholine <=> CoA + Phosphatidylcholine (R01318, EC 2.3.1.23). Catalysed by lysophosphatidylcholine acyltransferase / lyso-PAF acetyltransferase: 127497962, lpcat1 (127501243), lpcat2 (127515394); lysophospholipid acyltransferase: lpcat4 (127516502); lysophospholipid acyltransferase 5: lpcat3 (127496650).
  Phosphatidylcholine => 2-Acyl-sn-glycero-3-phosphocholine. Phosphatidylcholine + H2O <=> 2-Acyl-sn-glycero-3-phosphocholine + Fatty acid (R01316, EC 3.1.1.32). Catalysed by HRAS-like suppressor 3: 127500645, 127525640.
  Phosphatidylcholine => 1-Acyl-sn-glycero-3-phosphocholine. Phosphatidylcholine + Sterol <=> 1-Acyl-sn-glycero-3-phosphocholine + Steryl ester (R02114, EC 2.3.1.43). Catalysed by lecithin-cholesterol acyltransferase: lcat (127506715).
  1-Acyl-sn-glycero-3-phosphocholine => sn-Glycero-3-phosphocholine. 1-Acyl-sn-glycero-3-phosphocholine + H2O <=> sn-Glycero-3-phosphocholine + Fatty acid (R02746, EC 3.1.1.5). Catalysed by lysophospholipase I: lypla1 (127515829); lysophospholipase III: pla2g15 (127506971); phospholipase B1, membrane-associated: plb1.
  sn-Glycero-3-phosphocholine => sn-Glycerol 3-phosphate + Choline. sn-Glycero-3-phosphocholine + H2O <=> Choline + sn-Glycerol 3-phosphate (R01030, EC 3.1.4.2). Catalysed by glycerophosphocholine phosphodiesterase GPCPD1: gpcpd1 (127502147); glycerophosphocholine phosphodiesterase: gdpd5b (127494944).
  sn-Glycerol 3-phosphate <=> Glycerone phosphate. sn-Glycerol 3-phosphate + NAD+ <=> Glycerone phosphate + NADH + H+ (R00842, EC 1.1.1.8). Catalysed by glycerol-3-phosphate dehydrogenase (NAD+): gpd1l (127497954), gpd1c (127501491), gpd1a (127516990), gpd1b (127519794).
  1-Acyl-sn-glycerol 3-phosphate => Phosphatidate. Phosphatidate + CoA <=> 1-Acyl-sn-glycerol 3-phosphate + Acyl-CoA (R02241, EC 2.3.1.51). Catalysed by lysophosphatidate acyltransferase: agpat2 (127503518); lysocardiolipin and lysophospholipid acyltransferase: lclat1 (127524973); lysophosphatidiate acyltransferase: agpat5 (127524848).
  sn-Glycerol 3-phosphate <=> Glycerone phosphate. sn-Glycerol 3-phosphate + FAD <=> Glycerone phosphate + FADH2 (R00848, EC 1.1.5.3). Catalysed by glycerol-3-phosphate dehydrogenase: gpd2 (127514754).
  sn-Glycerol 3-phosphate => 1-Acyl-sn-glycerol 3-phosphate. sn-Glycerol 3-phosphate + Acyl-CoA <=> 1-Acyl-sn-glycerol 3-phosphate + CoA (R00851, EC 2.3.1.15). Catalysed by glycerol-3-phosphate O-acyltransferase 1/2: gpam (127523583); glycerol-3-phosphate O-acyltransferase 3/4: gpat3 (127503688), 127517645, gpat4 (127521278).
  CDP-glycerol => sn-Glycerol 3-phosphate. CDP-glycerol + H2O <=> CMP + sn-Glycerol 3-phosphate (R00855, EC 3.6.1.16). Catalysed by manganese-dependent ADP-ribose/CDP-alcohol diphosphatase: adprm (127523487).
  Phosphatidylserine => 2-Acyl-sn-glycero-3-phosphoserine. Phosphatidylserine + H2O <=> 2-Acyl-sn-glycero-3-phosphoserine + Fatty acid (R04034, EC 3.1.1.111, 3.1.1.32). Catalysed by phosphatidylserine sn-1 acylhydrolase: pla1a (127518653); HRAS-like suppressor 3: 127500645, 127525640.
  2-Acyl-sn-glycero-3-phosphocholine => sn-Glycero-3-phosphocholine. 2-Acyl-sn-glycero-3-phosphocholine + H2O <=> sn-Glycero-3-phosphocholine + Fatty acid (R02747, EC 3.1.1.5). Catalysed by lysophospholipase II: lypla2 (127500880); phospholipase B1, membrane-associated: plb1.
  Phosphatidylethanolamine => Phosphatidate. Phosphatidylethanolamine + H2O <=> Ethanolamine + Phosphatidate (R02051, EC 3.1.4.4). Catalysed by phospholipase D1/2: pld1a, pld1b, pld2, si:ch211-168k14.2; phospholipase D3/4: 127498267, 127498324, pld3.
  Ethanolamine phosphate => Acetaldehyde. Ethanolamine phosphate + H2O <=> Acetaldehyde + Ammonia + Orthophosphate (R00748, EC 4.2.3.2). Catalysed by ethanolamine-phosphate phospho-lyase: etnppl (127516503).
  Ethanolamine phosphate => N-Methylethanolamine phosphate. S-Adenosyl-L-methionine + Ethanolamine phosphate <=> S-Adenosyl-L-homocysteine + N-Methylethanolamine phosphate (R02037, EC 2.1.1.103). Catalysed by phosphoethanolamine N-methyltransferase: pmt (127494336).
  N-Methylethanolamine phosphate => Phosphodimethylethanolamine. S-Adenosyl-L-methionine + N-Methylethanolamine phosphate <=> S-Adenosyl-L-homocysteine + Phosphodimethylethanolamine (R06868, EC 2.1.1.103). Catalysed by phosphoethanolamine N-methyltransferase: pmt.
  Phosphodimethylethanolamine => Choline phosphate. S-Adenosyl-L-methionine + Phosphodimethylethanolamine <=> S-Adenosyl-L-homocysteine + Choline phosphate (R06869, EC 2.1.1.103). Catalysed by phosphoethanolamine N-methyltransferase: pmt.
  Ethanolamine phosphate => Ethanolamine. Ethanolamine phosphate + H2O <=> Ethanolamine + Orthophosphate (R06870, EC 3.1.3.75). Catalysed by phosphoethanolamine/phosphocholine phosphatase: phospho1.
  Phosphatidylethanolamine => 1-Acyl-sn-glycero-3-phosphoethanolamine. Phosphatidylethanolamine + H2O <=> 1-Acyl-sn-glycero-3-phosphoethanolamine + Fatty acid (R02053, EC 3.1.1.4). Catalysed by secretory phospholipase A2: proca1, pla2g10, pla2g12a, 127517530, 127517531, pla2g3, pla2g12b; phospholipase B1, membrane-associated: plb1; cytosolic phospholipase A2: 127495782, 127498743, pla2g4f.1, pla2g4f.2, pla2g4ab, 127512115, 127512273, 127512906, 127512908, 127513086, 127513088, 127513089, 127513090, 127513122, 127513529; calcium-independent phospholipase A2: pla2g6; HRAS-like suppressor 3: 127500645, 127525640.
  1-Acyl-sn-glycero-3-phosphoethanolamine => sn-Glycero-3-phosphoethanolamine. 1-Acyl-sn-glycero-3-phosphoethanolamine + H2O <=> Fatty acid + sn-Glycero-3-phosphoethanolamine (R03416, EC 3.1.1.5). Catalysed by lysophospholipase I: lypla1; phospholipase B1, membrane-associated: plb1.
  sn-Glycero-3-phosphoethanolamine => Ethanolamine + sn-Glycerol 3-phosphate. sn-Glycero-3-phosphoethanolamine + H2O <=> Ethanolamine + sn-Glycerol 3-phosphate (R01470, EC 3.1.4.2). Catalysed by glycerophosphocholine phosphodiesterase GPCPD1: gpcpd1; glycerophosphocholine phosphodiesterase: gdpd5b.
  1-Acyl-sn-glycero-3-phosphoethanolamine => Phosphatidylethanolamine. Phosphatidylethanolamine + CoA <=> 1-Acyl-sn-glycero-3-phosphoethanolamine + Acyl-CoA (R04480, EC 2.3.1.23). Catalysed by lysophospholipid acyltransferase: lpcat4; lysophospholipid acyltransferase 5: lpcat3.
  Phosphatidylethanolamine => 2-Acyl-sn-glycero-3-phosphoethanolamine. Phosphatidylethanolamine + H2O <=> 2-Acyl-sn-glycero-3-phosphoethanolamine + Fatty acid (R02054, EC 3.1.1.32). Catalysed by HRAS-like suppressor 3: 127500645, 127525640.
  2-Acyl-sn-glycero-3-phosphoethanolamine => sn-Glycero-3-phosphoethanolamine. 2-Acyl-sn-glycero-3-phosphoethanolamine + H2O <=> Fatty acid + sn-Glycero-3-phosphoethanolamine (R03417, EC 3.1.1.5). Catalysed by lysophospholipase II: lypla2; phospholipase B1, membrane-associated: plb1.
  Phosphatidylethanolamine => Phosphatidylserine. Phosphatidylethanolamine + L-Serine <=> Phosphatidylserine + Ethanolamine (R07376, EC 2.7.8.29). Catalysed by phosphatidylserine synthase 2: ptdss2 (127507387).
  CDP-diacylglycerol => Phosphatidylglycerophosphate. CDP-diacylglycerol + sn-Glycerol 3-phosphate <=> CMP + Phosphatidylglycerophosphate (R01801, EC 2.7.8.5). Catalysed by CDP-diacylglycerol---glycerol-3-phosphate 3-phosphatidyltransferase: 127524108.
  CDP-diacylglycerol + Phosphatidylglycerol => Cardiolipin. Phosphatidylglycerol + CDP-diacylglycerol <=> Cardiolipin + CMP (R02030, EC 2.7.8.41). Catalysed by cardiolipin synthase (CMP-forming): crls1 (127498098).
  Monolysocardiolipin => Cardiolipin. Acyl-CoA + Monolysocardiolipin <=> CoA + Cardiolipin (R09037, EC 2.3.1.-). Catalysed by monolysocardiolipin acyltransferase: tafazzin (127505428); lysocardiolipin and lysophospholipid acyltransferase: lclat1.
  CDP-diacylglycerol => 1-Phosphatidyl-D-myo-inositol. CDP-diacylglycerol + myo-Inositol <=> CMP + 1-Phosphatidyl-D-myo-inositol (R01802, EC 2.7.8.11). Catalysed by CDP-diacylglycerol--inositol 3-phosphatidyltransferase: cdipt (127508619).
  1-Acylglycerophosphoinositol => 1-Phosphatidyl-D-myo-inositol. Acyl-CoA + 1-Acylglycerophosphoinositol <=> CoA + 1-Phosphatidyl-D-myo-inositol (R09034, EC 2.3.1.-). Catalysed by lysocardiolipin and lysophospholipid acyltransferase: lclat1; lysophospholipid acyltransferase 7: mboat7 (127497467).
  1-Acyl-sn-glycero-3-phosphoserine => Phosphatidylserine. Acyl-CoA + 1-Acyl-sn-glycero-3-phosphoserine <=> CoA + Phosphatidylserine (R09035, EC 2.3.1.-). Catalysed by lysophospholipid acyltransferase: lpcat4; lysophospholipid acyltransferase 5: lpcat3.
  1-Acyl-sn-glycero-3-phosphoglycerol => Phosphatidylglycerol. Acyl-CoA + 1-Acyl-sn-glycero-3-phosphoglycerol <=> CoA + Phosphatidylglycerol (R09036, EC 2.3.1.-). Catalysed by lysophosphatidylcholine acyltransferase / lyso-PAF acetyltransferase: 127497962, lpcat1, lpcat2; lysophospholipid acyltransferase: lpcat4; lysocardiolipin and lysophospholipid acyltransferase: lclat1; lysophosphatidylglycerol acyltransferase 1: lpgat1 (127502283).

[Modules complete in this genome]
  Phosphatidylcholine (PC) biosynthesis, choline => PC (M00090)
  Phosphatidylcholine (PC) biosynthesis, PE => PC (M00091)
  Phosphatidylethanolamine (PE) biosynthesis, ethanolamine => PE (M00092)
